Organism: Roseivirga misakiensis. Proteins placed by automatic annotation (unreviewed entries).

Sub-pathway: malonyl-CoA from acetyl-CoA
Step 1 of 1: biotin carboxylase (EC 6.3.4.14). Genes: BFP71_18360 (A0A1E5T1X0)
  N(6)-biotinyl-L-lysyl-[protein] + hydrogencarbonate + ATP = N(6)-carboxybiotinyl-L-lysyl-[protein] + ADP + phosphate + H(+) [RHEA:13501]
Step 1 of 1: acetyl-CoA carboxytransferase (EC 2.1.3.15). Genes: accA (BFP71_15220, A0A1E5T2J0), accD (BFP71_07470, A0A1E5T3H7)
  N(6)-carboxybiotinyl-L-lysyl-[protein] + acetyl-CoA = N(6)-biotinyl-L-lysyl-[protein] + malonyl-CoA [RHEA:54728]

Pathway: malonyl-CoA biosynthesis (lipid metabolism) in Roseivirga misakiensis.
